Organism: Pisum sativum
Source: MapMan bin assignment (PLAZA 5.0)

Genes assigned to this bin (1):
- Psat7g148080

MapMan bin: RNA biosynthesis > RNA polymerase II-dependent transcription > transcription initiation > TATA box-binding protein (TBP) regulation > TBP-associated factor (MOT1)
Identifier: 15.3.3.6.2
Parent bin: RNA biosynthesis > RNA polymerase II-dependent transcription > transcription initiation > TATA box-binding protein (TBP) regulation
